Pyridoxal 5'-phosphate biosynthesis in Venturia nashicola

Class: Cofactor biosynthesis. Proteins placed by automatic annotation (unreviewed entries).

Member: pyridoxal 5'-phosphate synthase (glutamine hydrolyzing) (EC 4.3.3.6). Genes: E6O75_ATG09102 (A0A4Z1NX80)
  aldehydo-D-ribose 5-phosphate + D-glyceraldehyde 3-phosphate + L-glutamine = pyridoxal 5'-phosphate + L-glutamate + phosphate + 3 H2O + H(+) [RHEA:31507]
